phosphatidylglycerol synthesis, chloroplast in Chlorella ohadii
Subsystem of Chlorella Ohadii GEM (fayazsoleymani/c_ohadii_GEM), a genome-scale metabolic model of Chlorella ohadii. It holds 6 reactions and 2 genes.
The model file names no subsystems; reactions are grouped by the subsystem or pathway that their identifiers have in BiGG, VMH, KEGG or MetaCyc, so a group may be only a fragment of its pathway.

1. phosphatidylglycerol-phosphate phosphatase (PGPP_h)
   [GP0501] PGP(18:1(9Z)/16:0), prokaryotic [chloroplast] + H2O [chloroplast] + 7.82703e-05 prot_KAI7845853.1 [0] => [GP0401] PG(18:1(9Z)/16:0), prokaryotic [chloroplast] + phosphate [chloroplast]
   Genes: KAI7842791.1

2. palmitoyl-glycerolipid 3-E-desaturase (dRXN_FAD4_CHLOROPLAST)
   [GP0401] PG(18:2(9Z,12Z)/16:0), prokaryotic + 2 H+ + oxygen + 2 Reduced-ferredoxins => [GP0401] PG(18:2(9Z,12Z)/16:1(3E)), prokaryotic + 2 H2O + 2 Oxidized-ferredoxins  (chloroplast)

3. sn-2 acyl-lipid omega-3 desaturase, chloroplastic (FAD7_h17)
   [GP0401] PG(18:2(9Z,12Z)/16:1(3E)), prokaryotic + 2 H+ + oxygen + 2 Reduced-ferredoxins => [GP0401] PG(18:3(9Z,12Z,15Z)/16:1(3E)), prokaryotic + 2 H2O + 2 Oxidized-ferredoxins  (chloroplast)
   Genes: KAI7841385.1

4. sn-2 acyl-lipid omega-3 desaturase, chloroplastic (dRXN_FAD7_h17_CHLOROPLAST)
   [GP0401] PG(18:2(9Z,12Z)/16:1(3E)), prokaryotic + 2 H+ + oxygen + 2 Reduced-ferredoxins => [GP0401] PG(18:3(9Z,12Z,15Z)/16:1(3E)), prokaryotic + 2 H2O + 2 Oxidized-ferredoxins  (chloroplast)
   Genes: KAI7841385.1 Closed in the default model.

5. palmitoyl-glycerolipid 3-E-desaturase_cytoplasm (dRXN_FAD4_CYTOPLASM)
   oxygen + 2 H+ + 2 Reduced-ferredoxins + [GP0401] PG(18:2(9Z,12Z)/16:0), prokaryotic => 2 H2O + 2 Oxidized-ferredoxins + [GP0401] PG(18:2(9Z,12Z)/16:1(3E)), prokaryotic  (cytoplasm)

6. sn-2 acyl-lipid omega-3 desaturase, chloroplastic_thylakoidPlastid (dRXN_FAD7_h17_THYLAKOIDPLASTID)
   2 Reduced-ferredoxins + 2 H+ + oxygen + PGpl-34_3 => 2 Oxidized-ferredoxins + 2 H2O + PGpl-34_4  (thylakoidPlastid)
   Genes: KAI7841385.1 Closed in the default model.